Pathway: Aminoacyl-tRNA biosynthesis - Candidatus Ponderosibacter sp. Uisw_141_02
KEGG pathway pond00970
Organism: Candidatus Ponderosibacter sp. Uisw_141_02 (Prokaryotes > Bacteria > Alphaproteobacteria > Ponderosibacter)
Projected from a reference pathway through KEGG orthologs, so not all of it need apply to this organism.
Only part of this genome's gene assignments is listed here.
Class: Genetic Information Processing > Translation

[Reactions]
* L-Tyrosine => L-Tyrosyl-tRNA(Tyr). ATP + L-Tyrosine + tRNA(Tyr) <=> AMP + Diphosphate + L-Tyrosyl-tRNA(Tyr) (R02918, EC 6.1.1.1). Catalysed by tyrosyl-tRNA synthetase: tyrS (ABXT40_08460).
* L-Arginine => L-Arginyl-tRNA(Arg). ATP + L-Arginine + tRNA(Arg) <=> AMP + Diphosphate + L-Arginyl-tRNA(Arg) (R03646, EC 6.1.1.19). Catalysed by arginyl-tRNA synthetase: argS (ABXT40_05550).
* L-Asparaginyl-tRNA(Asn) => L-Aspartyl-tRNA(Asn). L-Asparaginyl-tRNA(Asn) + L-Glutamate + Orthophosphate + ADP <=> L-Aspartyl-tRNA(Asn) + L-Glutamine + ATP + H2O (R04212, EC 6.3.5.6). Catalysed by aspartyl-tRNA(Asn)/glutamyl-tRNA(Gln) amidotransferase subunit B: gatB (ABXT40_06540); aspartyl-tRNA(Asn)/glutamyl-tRNA(Gln) amidotransferase subunit C: gatC (ABXT40_06550).
* L-Cysteine => L-Cysteinyl-tRNA(Cys). ATP + L-Cysteine + tRNA(Cys) <=> AMP + Diphosphate + L-Cysteinyl-tRNA(Cys) (R03650, EC 6.1.1.16). Catalysed by cysteinyl-tRNA synthetase: cysS (ABXT40_06945).
* Glutaminyl-tRNA => L-Glutamyl-tRNA(Gln). Glutaminyl-tRNA + L-Glutamate + Orthophosphate + ADP <=> L-Glutamyl-tRNA(Gln) + L-Glutamine + ATP + H2O (R03905, EC 6.3.5.7). Catalysed by aspartyl-tRNA(Asn)/glutamyl-tRNA(Gln) amidotransferase subunit B: gatB; aspartyl-tRNA(Asn)/glutamyl-tRNA(Gln) amidotransferase subunit C: gatC.
* Glycine => Glycyl-tRNA(Gly). ATP + Glycine + tRNA(Gly) <=> AMP + Diphosphate + Glycyl-tRNA(Gly) (R03654, EC 6.1.1.14). Catalysed by glycyl-tRNA synthetase alpha chain: ABXT40_02735; glycyl-tRNA synthetase beta chain: glyS (ABXT40_02740).
* L-Histidine => L-Histidyl-tRNA(His). ATP + L-Histidine + tRNA(His) <=> AMP + Diphosphate + L-Histidyl-tRNA(His) (R03655, EC 6.1.1.21). Catalysed by histidyl-tRNA synthetase: hisS (ABXT40_10510).
* L-Isoleucine => L-Isoleucyl-tRNA(Ile). ATP + L-Isoleucine + tRNA(Ile) <=> AMP + Diphosphate + L-Isoleucyl-tRNA(Ile) (R03656, EC 6.1.1.5). Catalysed by isoleucyl-tRNA synthetase: ileS (ABXT40_02155).
* L-Leucine => L-Leucyl-tRNA. ATP + L-Leucine + tRNA(Leu) <=> AMP + Diphosphate + L-Leucyl-tRNA (R03657, EC 6.1.1.4). Catalysed by leucyl-tRNA synthetase: leuS (ABXT40_11380).
* L-Phenylalanine => L-Phenylalanyl-tRNA(Phe). ATP + L-Phenylalanine + tRNA(Phe) <=> AMP + Diphosphate + L-Phenylalanyl-tRNA(Phe) (R03660, EC 6.1.1.20). Catalysed by phenylalanyl-tRNA synthetase alpha chain: pheS (ABXT40_09085); phenylalanyl-tRNA synthetase beta chain: pheT (ABXT40_09080).
* L-Proline => L-Prolyl-tRNA(Pro). ATP + L-Proline + tRNA(Pro) <=> AMP + Diphosphate + L-Prolyl-tRNA(Pro) (R03661, EC 6.1.1.15). Catalysed by prolyl-tRNA synthetase: proS (ABXT40_06025).
* L-Serine => L-Seryl-tRNA(Ser). ATP + L-Serine + tRNA(Ser) <=> AMP + Diphosphate + L-Seryl-tRNA(Ser) (R03662, EC 6.1.1.11). Catalysed by seryl-tRNA synthetase: serS (ABXT40_05510).
* L-Threonine => L-Threonyl-tRNA(Thr). ATP + L-Threonine + tRNA(Thr) <=> AMP + Diphosphate + L-Threonyl-tRNA(Thr) (R03663, EC 6.1.1.3). Catalysed by threonyl-tRNA synthetase: thrS (ABXT40_09105).
* L-Tryptophan => L-Tryptophanyl-tRNA(Trp). ATP + L-Tryptophan + tRNA(Trp) <=> AMP + Diphosphate + L-Tryptophanyl-tRNA(Trp) (R03664, EC 6.1.1.2). Catalysed by tryptophanyl-tRNA synthetase: trpS (ABXT40_11605).
* L-Aspartate => L-Aspartyl-tRNA(Asp). tRNA(Asp) + L-Aspartate + ATP <=> L-Aspartyl-tRNA(Asp) + Diphosphate + AMP (R05577, EC 6.1.1.12). Catalysed by aspartyl-tRNA synthetase: aspS (ABXT40_10690).
* L-Glutamate => L-Glutamyl-tRNA(Glu). tRNA(Glu) + L-Glutamate + ATP <=> L-Glutamyl-tRNA(Glu) + Diphosphate + AMP (R05578, EC 6.1.1.17). Catalysed by glutamyl-tRNA synthetase: gltX (ABXT40_05920), gltX (ABXT40_06950).
* L-Serine => L-Seryl-tRNA(Sec). ATP + L-Serine + tRNA(Sec) <=> AMP + Diphosphate + L-Seryl-tRNA(Sec) (R08218, EC 6.1.1.11). Catalysed by seryl-tRNA synthetase: serS.

[Other genes on the map]
* ABXT40_03255: tRNA-Tyr [K14236]
